Oxidative Phosphorylation in Labrenzia alba CECT 7551
Subsystem of EMBL GEMs Labrenzia alba CECT 7551, a genome-scale metabolic model of Labrenzia alba CECT 7551. It holds 25 reactions and 29 genes.
The model file names no subsystems; reactions are grouped by the subsystem or pathway that their identifiers have in BiGG, VMH, KEGG or MetaCyc, so a group may be only a fragment of its pathway.

- 2 H+ [cytosol] + 0.5 O2 [cytosol] + Ubiquinol-8 [cytosol] => H2O [cytosol] + Ubiquinone-8 [cytosol] + 2 H+ [extracellular space]. Cytochrome oxidase bd (ubiquinol-8: 2 protons), encoded by WP_055676610.1 and WP_055676611.1.
- 2 H+ [cytosol] + 0.5 O2 [cytosol] + Ubiquinol-8 [cytosol] => H2O [cytosol] + Ubiquinone-8 [cytosol] + 2 H+ [periplasm]. Cytochrome oxidase bd (ubiquinol-8: 2 protons) (periplasm), encoded by WP_055676610.1 and WP_055676611.1.
- 2.5 H+ [cytosol] + 0.5 O2 [cytosol] + Ubiquinol-8 [cytosol] => H2O [cytosol] + Ubiquinone-8 [cytosol] + 2.5 H+ [extracellular space]. Cytochrome oxidase bo3 (ubiquinol-8: 2.5 protons), encoded by WP_055674413.1 and WP_055674414.1 and WP_055674475.1 and WP_082436538.1.
- 4 H+ [cytosol] + 0.5 O2 [cytosol] + Ubiquinol-8 [cytosol] => H2O [cytosol] + Ubiquinone-8 [cytosol] + 4 H+ [periplasm]. Cytochrome oxidase bo3 (ubiquinol-8: 4 protons) (periplasm), encoded by WP_055674413.1 and WP_055674414.1 and WP_055674475.1 and WP_082436538.1.
- 2-Demethylmenaquinol 8 [cytosol] + Dimethyl sulfoxide [extracellular space] => 2-Demethylmenaquinone 8 [cytosol] + Dimethyl sulfide [extracellular space] + H2O [extracellular space]. Dimethyl sulfoxide reductase (Demethylmenaquinol 8), no gene assigned.
- Glycerol 3-phosphate + Ubiquinone-8 => Dihydroxyacetone phosphate + Ubiquinol-8 in the cytosol. Glycerol-3-phosphate dehydrogenase (ubiquinone-8), encoded by WP_055677572.1.
- Ubiquinone-8 [cytosol] + D-Glucose [periplasm] + H2O [periplasm] => Ubiquinol-8 [cytosol] + D-Gluconate [periplasm] + H+ [periplasm]. Glucose dehydrogenase (ubiquinone-8 as acceptor) (periplasm), encoded by WP_082436636.1.
- D-Lactate + Ubiquinone-8 => Pyruvate + Ubiquinol-8 in the cytosol. D-lactate dehydrogenase, encoded by WP_055677246.1.
- H2O + Pyruvate + Ubiquinone-8 => Acetate + CO2 + Ubiquinol-8 in the cytosol. Pyruvate oxidase, encoded by WP_055678989.1.
- L-Lactate + Ubiquinone-8 => Pyruvate + Ubiquinol-8 in the cytosol. L-Lactate dehydrogenase (ubiquinone) (EC 1.1.2.3), encoded by WP_055675190.1 or WP_055677330.1.
- H+ + NADH + Ubiquinone-8 => NAD+ + Ubiquinol-8 in the cytosol. NADH dehydrogenase (ubiquinone-8 ), encoded by WP_055677391.1.
- H+ + NADPH + Ubiquinone-8 => NADP+ + Ubiquinol-8 in the cytosol. NADPH Quinone Reductase (Ubiquinone-8), encoded by WP_055676312.1.
- NAD+ + NADPH => NADH + NADP+ in the cytosol. NAD transhydrogenase (EC 1.6.1.3), encoded by WP_055676627.1 or (WP_055676916.1 and WP_055676917.1).
- 5 H+ + 3 NADH + Nitrite => 2 H2O + 3 NAD+ + Ammonium in the cytosol. Nitrite Reductase (NADH) (EC 1.7.1.4), encoded by WP_055674388.1 and WP_055674389.1.
- H+ + NADPH + Ubiquinone => NADP+ + Ubiquinol in the cytosol. QRr, encoded by WP_055677761.1.
- 2-Demethylmenaquinol 8 [cytosol] + Tetrathionate [periplasm] => 2-Demethylmenaquinone 8 [cytosol] + 2 H+ [periplasm] + 2 Thiosulfate [periplasm]. Tetrathionate Dehydrogenase Demethylmenaquinol 8 periplasm, no gene assigned.
- NADH [cytosol] + NADP+ [cytosol] + 2 H+ [extracellular space] => 2 H+ [cytosol] + NAD+ [cytosol] + NADPH [cytosol]. NAD(P) transhydrogenase (EC 1.6.1.1), encoded by WP_055676916.1 and WP_055676917.1.
- NADH [cytosol] + NADP+ [cytosol] + 2 H+ [periplasm] => 2 H+ [cytosol] + NAD+ [cytosol] + NADPH [cytosol]. NAD(P) transhydrogenase (periplasm) (EC 1.6.1.1), encoded by WP_055676916.1 and WP_055676917.1.
- H+ + NADPH + Oxidized thioredoxin => NADP+ + Reduced thioredoxin in the cytosol. Thioredoxin reductase (NADPH) (EC 1.8.1.9), encoded by WP_055678604.1 or WP_055679353.1 or (WP_055677109.1 and WP_055678604.1) or (WP_055678604.1 and WP_082437016.1).
- 2 H+ [cytosol] + 2 Ferricytochrome c [cytosol] + Ubiquinol [cytosol] => 2 H+ [extracellular space] + 2 Ferrocytochrome c C42H53FeN8O6S2 [cytosol] + Ubiquinone [cytosol]. CYO1a, no gene assigned.
- 0.5 O2 + 2 Ferrocytochrome c C42H53FeN8O6S2 => H2O + 2 Ferricytochrome c in the cytosol. CYO1b, encoded by WP_055675248.1 and WP_055675249.1 and WP_055675250.1 and WP_055675426.1.
- 2 H+ [cytosol] + Menaquinol 8 [cytosol] + 0.5 O2 [cytosol] => H2O [cytosol] + Menaquinone 8 [cytosol] + 2 H+ [periplasm]. Cytochrome oxidase bd (menaquinol-8: 2 protons) (periplasm), encoded by WP_055676610.1 and WP_055676611.1.
- L-Lactate + Menaquinone 8 => Menaquinol 8 + Pyruvate in the cytosol. L-Lactate dehydrogenase (menaquinone) (EC 1.1.2.3), encoded by WP_055675190.1 or WP_055677330.1.
- H+ + Menaquinone 8 + NADH => Menaquinol 8 + NAD+ in the cytosol. NADH dehydrogenase (menaquinone-8 & 0 protons), encoded by WP_055677957.1.
- H+ + Menaquinone 8 + NADPH => Menaquinol 8 + NADP+ in the cytosol. NADPH Quinone Reductase (Menaquinone-8), encoded by WP_055677957.1.

Genes: WP_055675248.1, WP_055675249.1, WP_055675250.1, WP_055675426.1, WP_055676610.1, WP_055676611.1, WP_055674413.1, WP_055674414.1, WP_055674475.1, WP_082436538.1, WP_055677572.1, WP_082436636.1, WP_055677246.1, WP_055675190.1, WP_055677330.1, WP_055677957.1, WP_055677391.1, WP_055676312.1, WP_055676627.1, WP_055676916.1, WP_055676917.1, WP_055674388.1, WP_055674389.1, WP_055678989.1, WP_055677761.1, WP_055678604.1, WP_055679353.1, WP_055677109.1, WP_082437016.1